MapMan bin: 13 > 7 > 4 > 2
Species: Solanum tuberosum
Database: MapMan bin assignment (Mercator4 v7, UniTato)
Identifier: 13.7.4.2
Parent bin: DNA damage response > nucleotide excision repair (NER) > interstrand crosslink (ICL) repair

Genes assigned to this bin (1):
- Soltu.DM.10G027890
